Organism: Mesorhizobium amorphae CCNWGS0123. Proteins placed by automatic annotation (unreviewed entries).

Sub-pathway: pyridoxal 5'-phosphate from pyridoxine 5'-phosphate
Step 1 of 1: pyridoxal 5'-phosphate synthase (EC 1.4.3.5). Genes: pdxH (MEA186_12473, G6Y975)
  pyridoxine 5'-phosphate + O2 = pyridoxal 5'-phosphate + H2O2 [RHEA:15149]
  pyridoxamine 5'-phosphate + O2 + H2O = pyridoxal 5'-phosphate + H2O2 + NH4(+) [RHEA:15817]

Pathway: pyridoxal 5'-phosphate salvage (cofactor metabolism) in Mesorhizobium amorphae CCNWGS0123.
